L-kynurenine degradation in Polaribacter porphyrae

Class: Amino-acid degradation. Proteins placed by automatic annotation (unreviewed entries).

Sub-pathway: L-alanine and anthranilate from L-kynurenine
Step 1 of 1: kynureninase (EC 3.7.1.3). Genes: kynU (BTO18_05385, A0A2S7WTJ5)
  L-kynurenine + H2O = anthranilate + L-alanine + H(+) [RHEA:16813]
  3-hydroxy-L-kynurenine + H2O = 3-hydroxyanthranilate + L-alanine + H(+) [RHEA:25143]
